KDO(2)-lipid A biosynthesis in Vibrio brasiliensis LMG 20546

Class: Glycolipid biosynthesis. Proteins placed by automatic annotation (unreviewed entries).

Sub-pathway: KDO(2)-lipid A from CMP-3-deoxy-D-manno-octulosonate and lipid IV(A)
Step 3 of 4: Kdo2-lipid IVA acyltransferase (EC 2.3.1.241). Genes: lpxL (VIBR0546_16271, E8M016)
  an alpha-Kdo-(2->4)-alpha-Kdo-(2->6)-lipid IVA + a fatty acyl-[ACP] = an alpha-Kdo-(2->4)-alpha-Kdo-(2->6)-(acyl)-lipid IVA + holo-[ACP] [RHEA:69396]
Step 4 of 4: acyl-Kdo2-lipid IVA acyltransferase (EC 2.3.1.243). Genes: lpxM (VIBR0546_16266, E8M015)
  an alpha-Kdo-(2->4)-alpha-Kdo-(2->6)-(acyl)-lipid IVA + a fatty acyl-[ACP] = an alpha-Kdo-(2->4)-alpha-Kdo-(2->6)-lipid A + holo-[ACP] [RHEA:69400]

Not placed at a step:
Other members. Genes: acpP (VIBR0546_04367, E8LQZ6)
